Dolichyl-diphosphooligosaccharide biosynthesis

Organism: Oryza officinalis
Source: Plant Reactome R-OOF-1119573; GO: oligosaccharide biosynthetic process (GO:0009312)

Inferred computationally, by protein orthology, from the curated rice pathway; names of forms and residue numbers follow that pathway's proteins.

Parent pathway: Carbohydrate metabolism

Steps, following the curated links (steps without a link are placed after those that make their inputs):

1. (mannosyl)8-(N-acetylglucosaminyl)2-diphosphodolichol+dolichyl beta-D-mannosyl phosphate->(mannosyl)9-(N-acetylglucosaminyl)2-diphosphodolichol+dolichyl-phosphate
Equation: (mannosyl)8-(N-acetylglucosaminyl)2-diphosphodolichol + dolichyl beta-D-mannosyl phosphate -> (mannosyl)9-(N-acetylglucosaminyl)2-diphosphodolichol + dolichyl-phosphate
Compartment: cytosol
Catalysed by: Mannosyltransferase II
Where:
  Mannosyltransferase II = any of Homologues of GPI mannosyltransferase 1 (LOC_OS03G46750.1), OfLcomp27792_c0_seq1
  Homologues of GPI mannosyltransferase 1 (LOC_OS03G46750.1) = any of OfLcomp196591_c0_seq1, OfLcomp16439_c0_seq1
Followed by: step 2

2. (mannosyl)9-(N-acetylglucosaminyl)2-diphosphodolichol+dolichyl beta-D-glucosyl phosphate->glucosyl-(mannosyl)9-(N-acetylglucosaminyl)2-diphosphodolichol+dolichyl-phosphate
Equation: (mannosyl)9-(N-acetylglucosaminyl)2-diphosphodolichol + DbGP -> glucosyl-(mannosyl)9-(N-acetylglucosaminyl)2-diphosphodolichol + dolichyl-phosphate
Compartment: cytosol
Catalysed by: Homologues of CSLA6 - cellulose synthase-like family A; mannan synthase (LOC_OS02G51060.1)
Where:
  DbGP = dolichyl beta-D-glucosyl phosphate
  Homologues of CSLA6 - cellulose synthase-like family A; mannan synthase (LOC_OS02G51060.1) = any of OfLcomp400281_c0_seq1, OfLcomp163307_c0_seq1, OfLcomp981695_c0_seq1, OfLcomp9430_c0_seq7, OfLcomp322178_c0_seq1, OfLcomp9430_c0_seq6, OfLcomp10679_c0_seq3, OfLcomp10679_c0_seq4, OfLcomp45352_c0_seq1, OfLcomp9430_c0_seq8, OfLcomp21790_c0_seq1, OfLcomp9430_c0_seq5, OfLcomp58200_c0_seq1
Followed by: step 3

3. glucosyl-(mannosyl)9-(N-acetylglucosaminyl)2-diphosphodolichol+dolichyl beta-D-glucosyl phosphate->(glucosyl)2(mannosyl)9-(N-acetylglucosaminyl)2-diphosphodolichol+dolichyl-phosphate
Equation: glucosyl-(mannosyl)9-(N-acetylglucosaminyl)2-diphosphodolichol + DbGP -> (glucosyl)2(mannosyl)9-(N-acetylglucosaminyl)2-diphosphodolichol + dolichyl-phosphate
Compartment: cytosol
Catalysed by: Homologues of CSLA6 - cellulose synthase-like family A; mannan synthase (LOC_OS02G51060.1)

4. mannosyl-(N-acetylglucosaminyl)2-diphosphodolichol+GDP-D-mannose->(mannosyl)2-(N-acetylglucosaminyl)2-diphosphodolichol+GDP
Equation: mannosyl-(N-acetylglucosaminyl)2-diphosphodolichol + GDP-Man -> (mannosyl)2-(N-acetylglucosaminyl)2-diphosphodolichol + GDP
Compartment: cytosol
Catalysed by: Mannosyltransferase II, GDP-Man:Man(1)GlcNAc(2)-PP-Dol alpha-1,3-mannosyltransferase activity (EC 2.4.1.132)
Where:
  GDP-Man = GDP-alpha-D-mannose(2-)
Followed by: step 5

5. (mannosyl)2-(N-acetylglucosaminyl)2-diphosphodolichol+GDP-D-mannose->(mannosyl)3-(N-acetylglucosaminyl)2-diphosphodolichol+GDP
Equation: (mannosyl)2-(N-acetylglucosaminyl)2-diphosphodolichol + GDP-Man -> (mannosyl)3-(N-acetylglucosaminyl)2-diphosphodolichol + GDP
Compartment: cytosol
Catalysed by: Mannosyltransferase II

6. (mannosyl)6-(N-acetylglucosaminyl)2-diphosphodolichol+dolichyl beta-D-mannosyl phosphate->(mannosyl)7-(N-acetylglucosaminyl)2-diphosphodolichol+dolichyl-phosphate
Equation: (mannosyl)6-(N-acetylglucosaminyl)2-diphosphodolichol + dolichyl beta-D-mannosyl phosphate -> (mannosyl)7-(N-acetylglucosaminyl)2-diphosphodolichol + dolichyl-phosphate
Compartment: cytosol
Catalysed by: Mannosyltransferase II

7. UDP-N-acetylglucosamine--dolichyl-phosphate N-acetylglucosaminephosphotransferase
Equation: dolichyl-phosphate + UDP-GlcNAc -> N-acetylglucosaminyl-diphosphodolichol + UMP
Compartment: cytosol
Catalysed by: OfLcomp19263_c0_seq1, UDP-N-acetylglucosamine-dolichyl-phosphate N-acetylglucosaminephosphotransferase activity (EC 2.7.8.15)
Where:
  UDP-GlcNAc = UDP-N-acetyl-alpha-D-glucosamine(2-)
  UMP = uridine 5'-monophosphate(2-)

Members (17): OfLcomp10679_c0_seq3, OfLcomp10679_c0_seq4, OfLcomp163307_c0_seq1, OfLcomp16439_c0_seq1, OfLcomp19263_c0_seq1, OfLcomp196591_c0_seq1, OfLcomp21790_c0_seq1, OfLcomp27792_c0_seq1, OfLcomp322178_c0_seq1, OfLcomp400281_c0_seq1, OfLcomp45352_c0_seq1, OfLcomp58200_c0_seq1, OfLcomp9430_c0_seq5, OfLcomp9430_c0_seq6, OfLcomp9430_c0_seq7, OfLcomp9430_c0_seq8, OfLcomp981695_c0_seq1